Organism: [Clostridium] clostridioforme 90A6. Proteins placed by automatic annotation (unreviewed entries).

Other members. Genes: HMPREF1083_03749 (R0CWG0)

Pathway: sucrose metabolism (glycan biosynthesis) in [Clostridium] clostridioforme 90A6.
